Organism: Clostridium saccharobutylicum DSM 13864. Proteins placed by automatic annotation (unreviewed entries).

Member: glucosamine-1-phosphate N-acetyltransferase (EC 2.3.1.157); UDP-N-acetylglucosamine diphosphorylase (EC 2.7.7.23). Genes: glmU (CLSA_c01060, U5MK35)
  alpha-D-glucosamine 1-phosphate + acetyl-CoA = N-acetyl-alpha-D-glucosamine 1-phosphate + CoA + H(+) [RHEA:13725]
  N-acetyl-alpha-D-glucosamine 1-phosphate + UTP + H(+) = UDP-N-acetyl-alpha-D-glucosamine + diphosphate [RHEA:13509]

Pathway: LPS lipid A biosynthesis (bacterial outer membrane biogenesis) in Clostridium saccharobutylicum DSM 13864.
